# Novobiocin biosynthesis - Aeromicrobium duanguangcaii
KEGG pathway adb00401
Organism: Aeromicrobium duanguangcaii (Prokaryotes > Bacteria > Actinomycetota > Aeromicrobium)
Derived from the reference map by orthology, which does not show that the pathway is active here.
Only part of this genome's gene assignments is listed here.
Class: Metabolism > Biosynthesis of other secondary metabolites

Reactions
  L-Tyrosine <=> 3-(4-Hydroxyphenyl)pyruvate. L-Tyrosine + 2-Oxoglutarate <=> 3-(4-Hydroxyphenyl)pyruvate + L-Glutamate (R00734, EC 2.6.1.9). Catalysed by histidinol-phosphate aminotransferase: NP095_06120, NP095_14215.
